superpathway of thiamine diphosphate biosynthesis III (eukaryotes)

Organism: Zea mays
Source: CornCyc table of 20230103 (computationally predicted pathway/genome database)

Reaction steps:
[4-amino-2-methyl-5-diphosphomethylpyrimidine biosynthesis I]
1. S-adenosyl-L-methionine + 5-amino-1-(5-phospho-β-D-ribosyl)imidazole => 4-amino-2-methyl-5-(phosphooxymethyl)pyrimidine + 5'-deoxyadenosine + L-methionine + formate + carbon monoxide + 3 H+ (EC 4.1.99.17; PYRIMSYN1-RXN)
   enzyme: phosphomethylpyrimidine synthase, encoded by Zm00001eb051950
2. 4-amino-2-methyl-5-(phosphooxymethyl)pyrimidine + ATP => 4-amino-2-methyl-5-(diphosphooxymethyl)pyrimidine + ADP (EC 2.7.4.7; PYRIMSYN3-RXN)
   enzyme: phosphomethylpyrimidine kinase, encoded by Zm00001d041829
[thiazole component of thiamine diphosphate biosynthesis III]
3. glycine + a [protein]-L-cysteine + NAD+ => 2-carboxylate-4-methyl-5-beta-(ethyl adenosine 5-diphosphate) thiazole + nicotinamide + a [protein]-2-aminoprop-2-enoate + 3 H2O + 2 H+ (EC 2.4.2.60; RXNQT-4300)
   no enzyme is linked to this step in the database
4. 2-carboxylate-4-methyl-5-beta-(ethyl adenosine 5-diphosphate) thiazole + H2O => AMP + 4-methyl-5-(2-phosphooxyethyl)thiazole + CO2 + H+ (RXNQT-4301)
   no enzyme is linked to this step in the database
[thiamine diphosphate biosynthesis IV (eukaryotes)]
5. 4-methyl-5-(2-phosphooxyethyl)thiazole + 4-amino-2-methyl-5-(diphosphooxymethyl)pyrimidine + H+ => thiamine phosphate + diphosphate (EC 2.5.1.3; THI-P-SYN-RXN)
   enzyme: thiamine phosphate synthase, encoded by Zm00001d041829, Zm00001eb234660, Zm00001eb264810, Zm00001eb387340
6. thiamine phosphate + H2O => thiamine + phosphate (EC 3.1.3.100; RXNQT-4191)
   enzyme: acid phosphatase, encoded by Zm00001eb161360
7. thiamine + ATP => H+ + thiamine diphosphate + AMP (EC 2.7.6.2; THIAMIN-PYROPHOSPHOKINASE-RXN)
   enzyme: thiamine pyrophosphokinase, encoded by Zm00001eb131550, Zm00001eb142350, Zm00001eb285500, Zm00001eb309830

Genes (10): Zm00001eb051950, Zm00001d041829, Zm00001eb234660, Zm00001eb264810, Zm00001eb387340, Zm00001eb161360, Zm00001eb131550, Zm00001eb142350, Zm00001eb285500, Zm00001eb309830

Identifier: THISYNARA-PWY
Synonyms: vitamin B1 biosynthesis IV (eukaryotes); thiamine diphosphate biosynthesis (plants)
Pathway class: Thiamine Biosynthesis
Sub-pathways: thiazole component of thiamine diphosphate biosynthesis III; thiamine diphosphate biosynthesis IV (eukaryotes); 4-amino-2-methyl-5-diphosphomethylpyrimidine biosynthesis I
Evidence in the reference record: computational

Summary (from the reference record of this pathway):
General Background Thiamine diphosphate, also known as vitamin B1, is known to play a fundamental role in energy metabolism. It is an essential cofactor for a variety of enzymes such as transketolase, pyruvate dehydrogenase, pyruvate decarboxylase, and α-ketoglutarate dehydrogenase [PMID 15326535]. Its discovery followed from the original early research on the anti-beriberi factor found in rice bran. Beriberi, a neurological disease, was particularly prevalent in Asia, where the refining of rice resulted in the removal of the thiamine-containing husk. Thiamine is synthesized de novo by microorganisms, plants and some lower eukaryotes (e.g. Plasmodium), but not by higher eukaryotes, which must obtain it through their diet. About This Pathway The thiamine biosynthesis pathway illustrated here has been most extensively studied in the yeast Saccharomyces cerevisiae and the plant Arabidopsis thaliana col. Thiamine phosphate is formed by the coupling of two moieties, the pyrimidine 4-amino-2-methyl-5-(diphosphomethyl)pyrimidine and the thiazole 4-methyl-5-(2-phosphooxyethyl)thiazole, which are produced by two different pathways. In eukaryotes thiamine phosphate is first dephosphorylated intothiamine, which is diphosphorylated to thiamine diphosphate, the activive form of thiamine. The occurrence of thiamine triphosphate in plants has also been demonstrated; however the physiological function of that compound remains to be shown [PMID 12943234]. While many of the enzymes involved in eukaryotic thiamine biosynthesis have been identified, most of the enzymes have not been extensively characterized at a biochemical level. Moreover, several steps in the pathway require further clarification. For example, the source of the sulfur in thiazole has not been identified, and the gene encoding the putative TMP phosphatase has not been discovered. The subcellular compartmentalization of thiamine biosynthesis is also a subject of on-going investigation. The Arabidopsis proteins TH1, ThiC, and TH1 all localize to the chloroplasts [PMID 18048325, 18332905, 17174261, 11575719], but THI1 can also localize to the mitochondria [PMID 11575719]. The downstream TPK1 and TPK2 enzymes are both cytosolic in Arabidopsis [PMID 17611796], suggesting that intermediates in the vitamin B1 biosynthesis pathway may need to be transported out of organelles for thiamine diphosphate synthesis to be completed. In addition, because TPP is used as a cofactor for enzymes present in different organelles, TPP transporters likely exist as well [PMID 17611796].
